Thiamine diphosphate biosynthesis in Heliorestis acidaminivorans

Class: Cofactor biosynthesis. Proteins placed by automatic annotation (unreviewed entries).

Sub-pathway: thiamine phosphate from 4-amino-2-methyl-5-diphosphomethylpyrimidine and 4-methyl-5-(2-phosphoethyl)-thiazole
Step 1 of 1: thiamine phosphate synthase (EC 2.5.1.3). Genes: thiE (F9B85_05280, A0A6I0F1K2)
  2-[(2R,5Z)-2-carboxy-4-methylthiazol-5(2H)-ylidene]ethyl phosphate + 4-amino-2-methyl-5-(diphosphooxymethyl)pyrimidine + 2 H(+) = thiamine phosphate + CO2 + diphosphate [RHEA:47844]
  2-(2-carboxy-4-methylthiazol-5-yl)ethyl phosphate + 4-amino-2-methyl-5-(diphosphooxymethyl)pyrimidine + 2 H(+) = thiamine phosphate + CO2 + diphosphate [RHEA:47848]
  4-methyl-5-(2-phosphooxyethyl)-thiazole + 4-amino-2-methyl-5-(diphosphooxymethyl)pyrimidine + H(+) = thiamine phosphate + diphosphate [RHEA:22328]
Step 1 of 1: thiamine phosphate synthase (EC 2.5.1.3). Genes: thiE (F9B85_05275, A0A6I0EV34)
  2-(2-carboxy-4-methylthiazol-5-yl)ethyl phosphate + 4-amino-2-methyl-5-(diphosphooxymethyl)pyrimidine + 2 H(+) = thiamine phosphate + CO2 + diphosphate [RHEA:47848]
  2-[(2R,5Z)-2-carboxy-4-methylthiazol-5(2H)-ylidene]ethyl phosphate + 4-amino-2-methyl-5-(diphosphooxymethyl)pyrimidine + 2 H(+) = thiamine phosphate + CO2 + diphosphate [RHEA:47844]
  4-methyl-5-(2-phosphooxyethyl)-thiazole + 4-amino-2-methyl-5-(diphosphooxymethyl)pyrimidine + H(+) = thiamine phosphate + diphosphate [RHEA:22328]

Sub-pathway: thiamine diphosphate from thiamine phosphate
Step 1 of 1: thiamine-phosphate kinase (EC 2.7.4.16). Genes: thiL (F9B85_05455, A0A6I0F211)
  thiamine phosphate + ATP = thiamine diphosphate + ADP [RHEA:15913]

Not placed at a step:
Member: phosphomethylpyrimidine synthase (EC 4.1.99.17). Genes: thiC (F9B85_05460, A0A6I0F210)
  5-amino-1-(5-phospho-beta-D-ribosyl)imidazole + S-adenosyl-L-methionine = 4-amino-2-methyl-5-(phosphooxymethyl)pyrimidine + CO + 5'-deoxyadenosine + formate + L-methionine + 3 H(+) [RHEA:24840]
Member: thiazole synthase (EC 2.8.1.10). Genes: thiG (F9B85_02445, A0A6I0EVW3)
  [ThiS sulfur-carrier protein]-C-terminal-Gly-aminoethanethioate + 2-iminoacetate + 1-deoxy-D-xylulose 5-phosphate = [ThiS sulfur-carrier protein]-C-terminal Gly-Gly + 2-[(2R,5Z)-2-carboxy-4-methylthiazol-5(2H)-ylidene]ethyl phosphate + 2 H2O + H(+) [RHEA:26297]
